MapMan bin: Nutrient uptake > transition metal homeostasis > transport > iron/zinc cation transporter (Fe/Zn-CDF)
Species: Beta vulgaris subsp. vulgaris
Database: MapMan bin assignment (MapMan store resource 534)
Identifier: 25.4.4.3
Parent bin: Nutrient uptake > transition metal homeostasis > transport

Genes assigned to this bin (1):
- bv7_164060_wncp
